Organism: Kaistella jeonii. Proteins placed by automatic annotation (unreviewed entries).

Member: tRNA-guanosine(34) preQ1 transglycosylase (EC 2.4.2.29). Genes: tgt (OA86_05350, A0A0C1FDW2)
  7-aminomethyl-7-carbaguanine + guanosine(34) in tRNA = 7-aminomethyl-7-carbaguanosine(34) in tRNA + guanine [RHEA:24104]
Member: S-adenosylmethionine:tRNA ribosyltransferase-isomerase (EC 2.4.99.17). Genes: queA (OA86_00750, A0A0C1D9B2)
  7-aminomethyl-7-carbaguanosine(34) in tRNA + S-adenosyl-L-methionine = epoxyqueuosine(34) in tRNA + adenine + L-methionine + 2 H(+) [RHEA:32155]
Member: epoxyqueuosine reductase (EC 1.17.99.6). Genes: queG (OA86_09825, A0A0C1FL41)
  epoxyqueuosine(34) in tRNA + AH2 = queuosine(34) in tRNA + A + H2O [RHEA:32159]

Pathway: tRNA-queuosine biosynthesis (trna modification) in Kaistella jeonii.
